A KEGG organism pathway
Organism: Segatella bryantii (Prokaryotes > Bacteria > Bacteroidota > Segatella)
Genes are placed on KEGG's reference pathway by orthology. The organism may not use every step.
Only part of this genome's gene assignments is listed here.

[Reaction sequence 1]
Step 1: L-Glutamate => L-Glutamyl 5-phosphate. ATP + L-Glutamate <=> ADP + L-Glutamyl 5-phosphate (R00239, EC 2.7.2.11). Catalysed by glutamate 5-kinase: proB (L6471_13270).
Step 2: L-Glutamyl 5-phosphate => L-Glutamate 5-semialdehyde. L-Glutamate 5-semialdehyde + Orthophosphate + NADP+ <=> L-Glutamyl 5-phosphate + NADPH + H+ (R03313, EC 1.2.1.41). Catalysed by glutamate-5-semialdehyde dehydrogenase: L6471_13275.
Step 3: L-Glutamate 5-semialdehyde <=> (S)-1-Pyrroline-5-carboxylate. L-Glutamate 5-semialdehyde <=> (S)-1-Pyrroline-5-carboxylate + H2O (R03314). Non-enzymatic.
Step 4: (S)-1-Pyrroline-5-carboxylate <=> L-Proline. L-Proline + NADP+ <=> (S)-1-Pyrroline-5-carboxylate + NADPH + H+ (R01251, EC 1.5.1.2). Catalysed by pyrroline-5-carboxylate reductase: proC (L6471_13255).

[Further reactions]
* L-Arginine => Agmatine. L-Arginine <=> Agmatine + CO2 (R00566, EC 4.1.1.19). Catalysed by arginine decarboxylase: speA (L6471_13695).
* (S)-1-Pyrroline-5-carboxylate <=> L-Proline. L-Proline + NAD+ <=> (S)-1-Pyrroline-5-carboxylate + NADH + H+ (R01248, EC 1.5.1.2). Catalysed by pyrroline-5-carboxylate reductase: proC.
* N-Carbamoylputrescine => Putrescine. N-Carbamoylputrescine + H2O <=> Putrescine + CO2 + Ammonia (R01152, EC 3.5.1.53). Catalysed by N-carbamoylputrescine amidase: L6471_10585.
* Agmatine => N1-[(S)-3-amino-3-carboxypropyl]agmatine. N1-[(S)-3-amino-3-carboxypropyl]agmatine + NADP+ + H2O <=> Agmatine + L-Aspartate 4-semialdehyde + NADPH + H+ (R13291, EC 1.5.1.55). Catalysed by carboxyaminopropylagmatine dehydrogenase: L6471_11750.
* N1-[(S)-3-amino-3-carboxypropyl]agmatine => N1-(3-Aminopropyl)agmatine. N1-[(S)-3-amino-3-carboxypropyl]agmatine <=> N1-(3-Aminopropyl)agmatine + CO2 (R13284, EC 4.1.1.127). Catalysed by carboxyaminopropylagmatine decarboxylase: nspC (L6471_06950).
* L-1-Pyrroline-3-hydroxy-5-carboxylate => Hydroxyproline. Hydroxyproline + NAD+ <=> L-1-Pyrroline-3-hydroxy-5-carboxylate + NADH + H+ (R03291, EC 1.5.1.2). Catalysed by pyrroline-5-carboxylate reductase: proC.
* L-1-Pyrroline-3-hydroxy-5-carboxylate => Hydroxyproline. Hydroxyproline + NADP+ <=> L-1-Pyrroline-3-hydroxy-5-carboxylate + NADPH + H+ (R03293, EC 1.5.1.2). Catalysed by pyrroline-5-carboxylate reductase: proC.
* L-erythro-4-Hydroxyglutamate => (4R)-4-Hydroxy-2-oxoglutarate. L-erythro-4-Hydroxyglutamate + 2-Oxoglutarate <=> (4R)-4-Hydroxy-2-oxoglutarate + L-Glutamate (R05052, EC 2.6.1.1). Catalysed by aspartate aminotransferase: L6471_09935, L6471_12745.

Name of this pathway: Arginine and proline metabolism - Segatella bryantii
KEGG pathway pby00330
Class: Metabolism > Amino acid metabolism

[Modules complete in this genome]
* Proline biosynthesis, glutamate => proline (M00015)
